Organism: Mangrovibacterium marinum. Proteins placed by automatic annotation (unreviewed entries).

Sub-pathway: N(2)-acetyl-L-ornithine from L-glutamate
Step 2 of 4: acetylglutamate kinase (EC 2.7.2.8). Genes: argB (C8N47_108110, A0A2T5C1Q7)
  N-acetyl-L-glutamate + ATP = N-acetyl-L-glutamyl 5-phosphate + ADP [RHEA:14629]
Step 3 of 4: N-acetyl-gamma-glutamyl-phosphate reductase (EC 1.2.1.38). Genes: argC (C8N47_108116, A0A2T5C1L5)
  N-acetyl-L-glutamate 5-semialdehyde + phosphate + NADP(+) = N-acetyl-L-glutamyl 5-phosphate + NADPH + H(+) [RHEA:21588]

Sub-pathway: carbamoyl phosphate from bicarbonate
Step 1 of 1: carbamoyl-phosphate synthase (glutamine-hydrolyzing) (EC 6.3.5.5). Genes: carA (C8N47_108120, A0A2T5C1S2)
  hydrogencarbonate + L-glutamine + 2 ATP + H2O = carbamoyl phosphate + L-glutamate + 2 ADP + phosphate + 2 H(+) [RHEA:18633]
  L-glutamine + H2O = L-glutamate + NH4(+) [RHEA:15889]

Sub-pathway: L-arginine from L-ornithine and carbamoyl phosphate
Step 3 of 3: argininosuccinate lyase (EC 4.3.2.1). Genes: argH (C8N47_108150, A0A2T5C1V0)
  2-(N(omega)-L-arginino)succinate = fumarate + L-arginine [RHEA:24020]

Not placed at a step:
Member: N-succinylornithine carbamoyltransferase (EC 2.1.3.11). Genes: argF' (C8N47_108111, A0A2T5C1R7)
  N(2)-succinyl-L-ornithine + carbamoyl phosphate = N(2)-succinyl-L-citrulline + phosphate + H(+) [RHEA:25884]
Other members. Genes: C8N47_108117 (A0A2T5C1M5), argR (C8N47_108119, A0A2T5C1S3)

Pathway: L-arginine biosynthesis (amino-acid biosynthesis) in Mangrovibacterium marinum.
